Styrene degradation - Glutamicibacter halophytocola
KEGG pathway gar00643
Organism: Glutamicibacter halophytocola (Prokaryotes > Bacteria > Actinomycetota > Glutamicibacter)
The steps and any description are KEGG's general ones. This genome's genes are matched to them by orthology.
Class: Metabolism > Xenobiotics biodegradation and metabolism

Reactions
Acrylamide => Acrylic acid. Acrylic acid + Ammonia <=> Acrylamide + H2O (R05551, EC 3.5.1.4). Catalysed by amidase: AOZ07_00350, AOZ07_13880.
3-Vinylcatechol => 2-Hydroxy-6-oxoocta-2,4,7-trienoate. 3-Vinylcatechol + Oxygen <=> 2-Hydroxy-6-oxoocta-2,4,7-trienoate (R05404, EC 1.13.11.2). Catalysed by catechol 2,3-dioxygenase: AOZ07_07755.
2-Phenylacetamide => Phenylacetic acid. 2-Phenylacetamide + H2O <=> Phenylacetic acid + Ammonia (R02540, EC 3.5.1.4). Catalysed by amidase: AOZ07_00350, AOZ07_13880.
